Calvin cycle

Organism: Chlamydomonas reinhardtii
Source: Plant Reactome R-CRE-1119519; GO: reductive pentose-phosphate cycle (GO:0019253)

Inferred computationally, by protein orthology, from the curated rice pathway; names of forms and residue numbers follow that pathway's proteins.

Parent pathway: Carbohydrate metabolism

Steps (the source gives no order; links and order are inferred where one step's product is used by another):

Reaction 1: Sedoheptulose-bisphosphatase
Inputs: H2O + D-sedoheptulose-1,7-bisphosphate
Outputs: Pi + D-sedoheptulose-7-phosphate
Takes place in: plastid stroma
Catalyst: CHLRE_03g185550v5, sedoheptulose-bisphosphatase activity (EC 3.1.3.37)
Where:
  D-sedoheptulose-1,7-bisphosphate = sedoheptulose 1,7-bisphosphate(4-)
  D-sedoheptulose-7-phosphate = sedoheptulose 7-phosphate(2-)
Followed by: step 2

Reaction 2: Transketolase
Inputs: D-glyceraldehyde-3-phosphate + D-sedoheptulose-7-phosphate
Outputs: D-ribose-5-phosphate + D-xylulose-5-phosphate
Takes place in: plastid stroma
Catalyst: CHLRE_02g080200v5, transketolase activity (EC 2.2.1.1)
Where:
  D-glyceraldehyde-3-phosphate = glyceraldehyde 3-phosphate
  D-ribose-5-phosphate = aldehydo-D-ribose 5-phosphate
Followed by: step 12, step 3

Reaction 3: Ribose 5-phosphate epimerase
Inputs: D-ribose-5-phosphate
Outputs: D-ribulose-5-phosphate
Takes place in: plastid stroma
Catalyst: Ribose-5-phosphate isomerase, ribose-5-phosphate isomerase activity (EC 5.3.1.6)
Where:
  Ribose-5-phosphate isomerase = any of CHLRE_07g314600v5, CHLRE_03g187450v5
Followed by: step 4

Reaction 4: Phosphoribulokinase
Inputs: D-ribulose-5-phosphate + ATP
Outputs: D-ribulose-1,5-bisphosphate + ADP
Takes place in: plastid stroma
Catalyst: CHLRE_12g554800v5, phosphoribulokinase activity (EC 2.7.1.19)
Where:
  D-ribulose-1,5-bisphosphate = D-ribose 1,5-bisphosphate
Followed by: step 5

Reaction 5: Ribulose-bisphosphate carboxylase
Inputs: D-ribulose-1,5-bisphosphate + CO2 + H2O
Outputs: 3PG + H+
Takes place in: plastid stroma
Catalyst: Homologues of ribulose bisphosphate carboxylase small chain (LOC_OS12G17600.1), ribulose-bisphosphate carboxylase activity (EC 4.1.1.39)
Where:
  3PG = 3-phosphonato-D-glycerate(3-)
  Homologues of ribulose bisphosphate carboxylase small chain (LOC_OS12G17600.1) = any of CHLRE_02g120100v5, CHLRE_02g120150v5
Followed by: step 6

Reaction 6: 1,3-bisphospho-D-glycerate + ADP <=> 3-phosphoglycerate + ATP
Inputs: 3PG + ATP
Outputs: ADP + 1,3-Bisphospho-D-glycerate
Takes place in: plastid stroma
Catalyst: CHLRE_11g467770v5, phosphoglycerate kinase activity (EC 2.7.2.3)
Where:
  1,3-Bisphospho-D-glycerate = 3-phosphonato-D-glyceroyl phosphate(4-)
Follows, from another pathway: D-glyceraldehyde 3-phosphate + NAD+ + orthophosphate <=> 1,3-bisphospho-D-glycerate + NADH + H+ [cytosol] (in Cytosolic glycolysis)
Followed by: step 7

Reaction 7: Glyceraldehyde-3-phosphate dehydrogenase (NAD(P)) (phosphorylating)
Inputs: 1,3-Bisphospho-D-glycerate + NAD(P)H
Outputs: D-glyceraldehyde-3-phosphate + NAD(P)+ + Pi
Takes place in: plastid stroma
Catalyst: CHLRE_01g010900v5, glyceraldehyde-3-phosphate dehydrogenase (phosphorylating, [NAD(P)+] ) activity (EC 1.2.1.59)
Where:
  NAD(P)H = any of NADH, NADPH
  NAD(P)+ = any of NAD+, NADP+
Follows, from another pathway: 1,3-bisphospho-D-glycerate + ADP <=> 3-phosphoglycerate + ATP [cytosol] (in Cytosolic glycolysis)
Followed by: step 2, step 8, step 9, step 11

Reaction 8: D-glyceraldehyde 3-phosphate <=> dihydroxyacetone phosphate
Inputs: D-glyceraldehyde-3-phosphate
Outputs: DHAP
Takes place in: plastid stroma
Catalyst: CHLRE_01g029300v5, triose-phosphate isomerase activity (EC 5.3.1.1)
Where:
  DHAP = glycerone phosphate(2-)
Follows, from another pathway: Fructose 1,6-bisphosphate <=> dihydroxyacetone phosphate + glyceraldehyde 3-phosphate [cytosol] (in Cytosolic glycolysis)
Followed by: step 9

Reaction 9: Fructose 1,6-bisphosphate <=> dihydroxyacetone phosphate + glyceraldehyde 3-phosphate
Inputs: DHAP + D-glyceraldehyde-3-phosphate
Outputs: D-Fructose 1,6-bisphosphate
Takes place in: plastid stroma
Catalyst: fructose-bisphospate aldolase, fructose-bisphosphate aldolase activity (EC 4.1.2.13)
Where:
  D-Fructose 1,6-bisphosphate = beta-D-fructofuranose 1,6-bisphosphate(4-)
  fructose-bisphospate aldolase = any of CHLRE_05g234550v5, CHLRE_02g115650v5
Follows, from another pathway: D-glyceraldehyde 3-phosphate + NAD+ + orthophosphate <=> 1,3-bisphospho-D-glycerate + NADH + H+ [cytosol] (in Cytosolic glycolysis)
Followed by: step 10

Reaction 10: Fructose-bisphosphatase
Inputs: D-Fructose 1,6-bisphosphate + H2O
Outputs: Fru(6)P + Pi
Takes place in: plastid stroma
Catalyst: CHLRE_12g510650v5, fructose 1,6-bisphosphate 1-phosphatase activity (EC 3.1.3.11)
Where:
  Fru(6)P = D-fructofuranose 6-phosphate(2-)
Follows, from another pathway: Fructose 1,6-bisphosphate <=> dihydroxyacetone phosphate + glyceraldehyde 3-phosphate [cytosol] (in Cytosolic glycolysis)
Followed by: step 11

Reaction 11: Transketolase
Inputs: Fru(6)P + D-glyceraldehyde-3-phosphate
Outputs: D-xylulose-5-phosphate + D-erythrose-4-phosphate
Takes place in: plastid stroma
Catalyst: CHLRE_02g080200v5, transketolase activity (EC 2.2.1.1)
Followed by: step 12

Reaction 12: ribulose phosphate 3-epimerase
Inputs: D-xylulose-5-phosphate
Outputs: D-ribulose-5-phosphate
Takes place in: plastid stroma
Catalyst: ribulose-phosphate 3-epimerase, D-ribulose-phosphate 3-epimerase activity (EC 5.1.3.1)
Where:
  ribulose-phosphate 3-epimerase = any of CHLRE_02g116450v5, CHLRE_12g511900v5
Followed by: step 4

Members (15): CHLRE_01g010900v5, CHLRE_01g029300v5, CHLRE_02g080200v5, CHLRE_02g115650v5, CHLRE_02g116450v5, CHLRE_02g120100v5, CHLRE_02g120150v5, CHLRE_03g185550v5, CHLRE_03g187450v5, CHLRE_05g234550v5, CHLRE_07g314600v5, CHLRE_11g467770v5, CHLRE_12g510650v5, CHLRE_12g511900v5, CHLRE_12g554800v5